Pathway: Proteasome - Haloprofundus sp. MHR1
KEGG pathway halm03050
Organism: Haloprofundus sp. MHR1 (Prokaryotes > Archaea > Methanobacteriota > Haloprofundus)
Genes are placed on KEGG's reference pathway by orthology. The organism may not use every step.
Class: Genetic Information Processing > Folding, sorting and degradation

[Genes]
  FCF25_01185: AAA family ATPase [K03420]
  FCF25_11230: AAA family ATPase [K03420]
  psmA (FCF25_05905): archaeal proteasome endopeptidase complex subunit alpha [K03432; EC 3.4.25.1]
  psmA (FCF25_11760): archaeal proteasome endopeptidase complex subunit alpha [K03432; EC 3.4.25.1]
  psmB (FCF25_14730): archaeal proteasome endopeptidase complex subunit beta [K03433; EC 3.4.25.1]
